Fatty acid synthesis in Thermotoga caldifontis AZM44c09
Subsystem of EMBL GEMs Thermotoga caldifontis AZM44c09, a genome-scale metabolic model of Thermotoga caldifontis AZM44c09. It holds 9 reactions and 6 genes.
The model file names no subsystems; reactions are grouped by the subsystem or pathway that their identifiers have in BiGG, VMH, KEGG or MetaCyc, so a group may be only a fragment of its pathway.

- Acetoacetyl-ACP + 11 H+ + 3 Malonyl-[acyl-carrier protein] + 8 Nicotinamide adenine dinucleotide phosphate - reduced → 3 Acyl carrier protein + 3 CO2 + Decanoyl-ACP (n-C10:0ACP) + 4 H2O + 8 Nicotinamide adenine dinucleotide phosphate in the cytosol. Fatty acid biosynthesis (n-C10:0), encoded by (WP_041076621.1 and WP_041076623.1 and WP_041076625.1 and WP_041076627.1 and WP_041077178.1) or (WP_041076621.1 and WP_041076623.1 and WP_041076625.1 and WP_041076627.1 and WP_041077254.1).
- Decanoyl-ACP (n-C10:0ACP) + 3 H+ + Malonyl-[acyl-carrier protein] + 2 Nicotinamide adenine dinucleotide phosphate - reduced → Acyl carrier protein + CO2 + Dodecanoyl-ACP (n-C12:0ACP) + H2O + 2 Nicotinamide adenine dinucleotide phosphate in the cytosol. Fatty acid biosynthesis (n-C12:0), encoded by (WP_041076621.1 and WP_041076623.1 and WP_041076625.1 and WP_041076627.1 and WP_041077178.1) or (WP_041076621.1 and WP_041076623.1 and WP_041076625.1 and WP_041076627.1 and WP_041077254.1).
- Dodecanoyl-ACP (n-C12:0ACP) + 3 H+ + Malonyl-[acyl-carrier protein] + 2 Nicotinamide adenine dinucleotide phosphate - reduced → Acyl carrier protein + CO2 + H2O + Myristoyl-ACP (n-C14:0ACP) + 2 Nicotinamide adenine dinucleotide phosphate in the cytosol. Fatty acid biosynthesis (n-C14:0), encoded by (WP_041076621.1 and WP_041076623.1 and WP_041076625.1 and WP_041076627.1 and WP_041077178.1) or (WP_041076621.1 and WP_041076623.1 and WP_041076625.1 and WP_041076627.1 and WP_041077254.1).
- 3 H+ + Malonyl-[acyl-carrier protein] + Myristoyl-ACP (n-C14:0ACP) + 2 Nicotinamide adenine dinucleotide phosphate - reduced → Acyl carrier protein + CO2 + H2O + 2 Nicotinamide adenine dinucleotide phosphate + Palmitoyl-ACP (n-C16:0ACP) in the cytosol. Fatty acid biosynthesis (n-C16:0), encoded by (WP_041076621.1 and WP_041076623.1 and WP_041076625.1 and WP_041076627.1 and WP_041077178.1) or (WP_041076621.1 and WP_041076623.1 and WP_041076625.1 and WP_041076627.1 and WP_041077254.1).
- 3 H+ + Malonyl-[acyl-carrier protein] + 2 Nicotinamide adenine dinucleotide phosphate - reduced + Palmitoyl-ACP (n-C16:0ACP) → Acyl carrier protein + CO2 + H2O + 2 Nicotinamide adenine dinucleotide phosphate + Octadecanoyl-ACP (n-C18:0ACP) in the cytosol. Fatty acid biosynthesis (n-C18:0), encoded by (WP_041076621.1 and WP_041076623.1 and WP_041076625.1 and WP_041076627.1 and WP_041077178.1) or (WP_041076621.1 and WP_041076623.1 and WP_041076625.1 and WP_041076627.1 and WP_041077254.1).
- 3 H+ + Malonyl-[acyl-carrier protein] + 2 Nicotinamide adenine dinucleotide phosphate - reduced + Octadecanoyl-ACP (n-C18:0ACP) → Acyl carrier protein + CO2 + H2O + 2 Nicotinamide adenine dinucleotide phosphate + Eicosanoyl-ACP (n-C20:0) in the cytosol. Fatty acid biosynthesis (n-C20:0), encoded by (WP_041076621.1 and WP_041076623.1 and WP_041076625.1 and WP_041076627.1 and WP_041077178.1) or (WP_041076621.1 and WP_041076623.1 and WP_041076625.1 and WP_041076627.1 and WP_041077254.1).
- 2 H+ + Malonyl-[acyl-carrier protein] + Nicotinamide adenine dinucleotide phosphate - reduced + Palmitoyl-ACP (n-C16:0ACP) → Acyl carrier protein + CO2 + H2O + Nicotinamide adenine dinucleotide phosphate + Cis-octadec-11-enoyl-[acyl-carrier protein] (n-C18:1) in the cytosol. Fatty acid biosynthesis (n-C18:1), encoded by (WP_041076621.1 and WP_041076623.1 and WP_041076625.1 and WP_041076627.1 and WP_041077178.1) or (WP_041076621.1 and WP_041076623.1 and WP_041076625.1 and WP_041076627.1 and WP_041077254.1).
- 2 H+ + Malonyl-[acyl-carrier protein] + Myristoyl-ACP (n-C14:0ACP) + Nicotinamide adenine dinucleotide phosphate - reduced → Acyl carrier protein + CO2 + H2O + Cis-hexadec-9-enoyl-[acyl-carrier protein] (n-C16:1) + Nicotinamide adenine dinucleotide phosphate in the cytosol. Fatty acid biosynthesis (n-C16:1), encoded by (WP_041076621.1 and WP_041076623.1 and WP_041076625.1 and WP_041076627.1 and WP_041077178.1) or (WP_041076621.1 and WP_041076623.1 and WP_041076625.1 and WP_041076627.1 and WP_041077254.1).
- Dodecanoyl-ACP (n-C12:0ACP) + 2 H+ + Malonyl-[acyl-carrier protein] + Nicotinamide adenine dinucleotide phosphate - reduced → Acyl carrier protein + CO2 + H2O + Nicotinamide adenine dinucleotide phosphate + Cis-tetradec-7-enoyl-[acyl-carrier protein] (n-C14:1) in the cytosol. Fatty acid biosynthesis (n-C14:1), encoded by (WP_041076621.1 and WP_041076623.1 and WP_041076625.1 and WP_041076627.1 and WP_041077178.1) or (WP_041076621.1 and WP_041076623.1 and WP_041076625.1 and WP_041076627.1 and WP_041077254.1).